A KEGG organism pathway
Organism: Paenibacillus aurantius (Prokaryotes > Bacteria > Bacilli > Paenibacillus)
Projected from a reference pathway through KEGG orthologs, so not all of it need apply to this organism.

Genes:
cwlD (MJA45_01505): N-acetylmuramoyl-L-alanine amidase CwlD [K01448; EC 3.5.1.28]
MJA45_07855: N-acetylmuramoyl-L-alanine amidase [K01448; EC 3.5.1.28]
MJA45_16415: N-acetylmuramoyl-L-alanine amidase family protein [K01448; EC 3.5.1.28]

Name of this pathway: Cationic antimicrobial peptide (CAMP) resistance - Paenibacillus aurantius
KEGG pathway paun01503
Class: Human Diseases > Drug resistance: antimicrobial
